L-valine biosynthesis in Bartonella rochalimae ATCC BAA-1498

Class: Amino-acid biosynthesis. Proteins placed by automatic annotation (unreviewed entries).

Sub-pathway: L-valine from pyruvate
Step 2 of 4: ketol-acid reductoisomerase (NADP(+)) (EC 1.1.1.86); ketol-acid reductoisomerase [NAD(P)(+)] (EC 1.1.1.383). Genes: ilvC (O99_01238, E6YML0)
  (2R)-2,3-dihydroxy-3-methylbutanoate + NADP(+) = (2S)-2-acetolactate + NADPH + H(+) [RHEA:22068]
  (2R,3R)-2,3-dihydroxy-3-methylpentanoate + NADP(+) = (S)-2-ethyl-2-hydroxy-3-oxobutanoate + NADPH + H(+) [RHEA:13493]
